Nicotinate and nicotinamide metabolism - Paenibacillus lautus
KEGG pathway plw00760
Organism: Paenibacillus lautus (Prokaryotes > Bacteria > Bacilli > Paenibacillus)
Genes are placed on KEGG's reference pathway by orthology. The organism may not use every step.
Class: Metabolism > Metabolism of cofactors and vitamins

NAD biosynthesis, aspartate => quinolinate => NAD (module M00115, complete in this genome)
(1) L-Aspartate => Iminoaspartate. L-Aspartate + Oxygen <=> Iminoaspartate + Hydrogen peroxide (R00481, EC 1.4.3.16). Catalysed by L-aspartate oxidase: nadB (D5F53_29655).
(2) Iminoaspartate => Quinolinate. Quinolinate + 2 H2O + Orthophosphate <=> Iminoaspartate + Glycerone phosphate (R04292, EC 2.5.1.72). Catalysed by quinolinate synthase: nadA (D5F53_29660).
(3) Quinolinate => Nicotinate D-ribonucleotide. Nicotinate D-ribonucleotide + Diphosphate + CO2 <=> Quinolinate + 5-Phospho-alpha-D-ribose 1-diphosphate (R03348, EC 2.4.2.19). Catalysed by nicotinate-nucleotide pyrophosphorylase (carboxylating): nadC (D5F53_29650).
(4) Nicotinate D-ribonucleotide <=> Deamino-NAD+. ATP + Nicotinate D-ribonucleotide <=> Diphosphate + Deamino-NAD+ (R03005, EC 2.7.7.1, 2.7.7.18). Catalysed by nicotinate-nucleotide adenylyltransferase: D5F53_21090; HTH-type transcriptional regulator, transcriptional repressor of NAD biosynthesis genes: D5F53_30355.
(5) Deamino-NAD+ => NAD+. ATP + Deamino-NAD+ + Ammonia <=> AMP + Diphosphate + NAD+ (R00189, EC 6.3.1.5). Catalysed by NAD+ synthase: D5F53_25380.

Further reactions
- Succinate semialdehyde => Succinate. Succinate semialdehyde + NAD+ + H2O <=> Succinate + NADH + H+ (R00713, EC 1.2.1.16). Catalysed by succinate-semialdehyde dehydrogenase / glutarate-semialdehyde dehydrogenase: D5F53_08770.
- Succinate semialdehyde => Succinate. Succinate semialdehyde + NADP+ + H2O <=> Succinate + NADPH + H+ (R00714, EC 1.2.1.16, 1.2.1.79). Catalysed by succinate-semialdehyde dehydrogenase / glutarate-semialdehyde dehydrogenase: D5F53_08770.
- Nicotinate D-ribonucleotide <=> Nicotinate. Nicotinate D-ribonucleotide + Diphosphate + ADP + Orthophosphate <=> Nicotinate + 5-Phospho-alpha-D-ribose 1-diphosphate + ATP + H2O + H+ (R01724, EC 6.3.4.21). Catalysed by nicotinate phosphoribosyltransferase: D5F53_09760.
- Nicotinate D-ribonucleotide => Nicotinate D-ribonucleoside. Nicotinate D-ribonucleotide + H2O <=> Nicotinate D-ribonucleoside + Orthophosphate (R03346, EC 3.1.3.5). Catalysed by 5'-nucleotidase: D5F53_17030.
- Nicotinate D-ribonucleoside <=> Nicotinate. Nicotinate D-ribonucleoside + Orthophosphate <=> Nicotinate + alpha-D-Ribose 1-phosphate + H+ (R02295, EC 2.4.2.1). Catalysed by purine-nucleoside phosphorylase: D5F53_18950; purine-nucleoside phosphorylase: deoD (D5F53_01750), deoD (D5F53_30555).
- Nicotinamide D-ribonucleotide <=> NAD+. ATP + Nicotinamide D-ribonucleotide <=> Diphosphate + NAD+ (R00137, EC 2.7.7.1, 2.7.7.18). Catalysed by nicotinate-nucleotide adenylyltransferase: D5F53_21090; HTH-type transcriptional regulator, transcriptional repressor of NAD biosynthesis genes: D5F53_30355.
- NAD+ => NADP+. ATP + NAD+ <=> ADP + NADP+ (R00104, EC 2.7.1.23). Catalysed by NAD+ kinase: D5F53_02605.
- NAD+ => Nicotinamide. NAD+ + Histone N6-acetyl-L-lysine + H2O <=> Nicotinamide + Histone-L-lysine + O-Acetyl-ADP-ribose + H+ (R10633, EC 2.3.1.286). Catalysed by NAD-dependent protein deacetylase/lipoamidase: D5F53_21570.
- NAD+ => Nicotinamide. NAD+ + Protein N6-acetyl-L-lysine + H2O <=> Nicotinamide + Protein lysine + O-Acetyl-ADP-ribose + H+ (R10634, EC 2.3.1.286). Catalysed by NAD-dependent protein deacetylase/lipoamidase: D5F53_21570.
- Nicotinamide D-ribonucleotide => Nicotinamide-beta-riboside. Nicotinamide D-ribonucleotide + H2O <=> Nicotinamide-beta-riboside + Orthophosphate (R02323, EC 3.1.3.5). Catalysed by 5'-nucleotidase: D5F53_17030.
- Nicotinamide-beta-riboside <=> Nicotinamide. Nicotinamide-beta-riboside + Orthophosphate <=> Nicotinamide + alpha-D-Ribose 1-phosphate (R02294, EC 2.4.2.1). Catalysed by purine-nucleoside phosphorylase: D5F53_18950; purine-nucleoside phosphorylase: deoD.
- Nicotinamide-beta-riboside => Nicotinamide D-ribonucleotide. ATP + Nicotinamide-beta-riboside <=> ADP + Nicotinamide D-ribonucleotide (R02324, EC 2.7.1.22). Catalysed by HTH-type transcriptional regulator, transcriptional repressor of NAD biosynthesis genes: D5F53_30355.

Modules complete in this genome
- NAD biosynthesis, aspartate => quinolinate => NAD (M00115)
